Organism: Marchantia polymorpha
Source: MapMan bin assignment (MapMan store resource 538)

Oleoyl-ACP thioesterase (1):
mapoly0020s0090

Palmitoyl-ACP thioesterase (3):
mapoly0023s0056, mapoly0023s0057, mapoly0168s0018

MapMan bin: Lipid metabolism > fatty acid metabolism > plastidial fatty acid synthase (ptFAS) system > termination of fatty acid chains
Identifier: 5.1.4.7
Parent bin: Lipid metabolism > fatty acid metabolism > plastidial fatty acid synthase (ptFAS) system
Child terms with annotated genes: Lipid metabolism > fatty acid metabolism > plastidial fatty acid synthase (ptFAS) system > termination of fatty acid chains > oleoyl-ACP thioesterase (FATA) (1); Lipid metabolism > fatty acid metabolism > plastidial fatty acid synthase (ptFAS) system > termination of fatty acid chains > palmitoyl-ACP thioesterase (FATB) (3)
